Glycolysis in Bradyrhizobium erythrophlei

Class: Carbohydrate degradation. Proteins placed by automatic annotation (unreviewed entries).

Sub-pathway: D-glyceraldehyde 3-phosphate and glycerone phosphate from D-glucose
Step 2 of 4: glucose-6-phosphate isomerase (EC 5.3.1.9). Genes: tal (SAMN05444170_4057, A0A1M7U9G5)
  alpha-D-glucose 6-phosphate = beta-D-fructose 6-phosphate [RHEA:11816]
Step 4 of 4: fructose-bisphosphate aldolase (EC 4.1.2.13). Genes: SAMN05444170_1706 (A0A1M7THV2), SAMN05444170_1705 (A0A1M7THZ3)
  beta-D-fructose 1,6-bisphosphate = D-glyceraldehyde 3-phosphate + dihydroxyacetone phosphate [RHEA:14729]

Sub-pathway: D-glyceraldehyde 3-phosphate from glycerone phosphate
Step 1 of 1: triose-phosphate isomerase (EC 5.3.1.1). Genes: tpiA (SAMN05444170_6548, A0A1M7UT19)
  D-glyceraldehyde 3-phosphate = dihydroxyacetone phosphate [RHEA:18585]

Sub-pathway: pyruvate from D-glyceraldehyde 3-phosphate
Step 2 of 5: phosphoglycerate kinase (EC 2.7.2.3). Genes: pgk (SAMN05444170_1704, A0A1M7THX6)
  (2R)-3-phosphoglycerate + ATP = (2R)-3-phospho-glyceroyl phosphate + ADP [RHEA:14801]
Step 3 of 5: phosphoglycerate mutase (2,3-diphosphoglycerate-dependent) (EC 5.4.2.11); phosphoglycerate mutase (2,3-diphosphoglycerate-independent) (EC 5.4.2.12). Genes: gpmA (SAMN05444170_2834, A0A1M7TW42)
  (2R)-2-phosphoglycerate = (2R)-3-phosphoglycerate [RHEA:15901]
Step 4 of 5: phosphopyruvate hydratase (EC 4.2.1.11). Genes: eno (SAMN05444170_6559, A0A1M7UT67)
  (2R)-2-phosphoglycerate = phosphoenolpyruvate + H2O [RHEA:10164]
Step 5 of 5: pyruvate kinase (EC 2.7.1.40). Genes: SAMN05444170_1647 (A0A1M7TGY8)
  pyruvate + ATP = phosphoenolpyruvate + ADP + H(+) [RHEA:18157]
